Phosphatidylethanolamine biosynthesis in Pontibacter ummariensis

Class: Phospholipid metabolism. Proteins placed by automatic annotation (unreviewed entries).

Sub-pathway: phosphatidylethanolamine from CDP-diacylglycerol
Step 2 of 2: phosphatidylserine decarboxylase (EC 4.1.1.65). Genes: psd (SAMN06296052_11243, A0A239GX26)
  a 1,2-diacyl-sn-glycero-3-phospho-L-serine + H(+) = a 1,2-diacyl-sn-glycero-3-phosphoethanolamine + CO2 [RHEA:20828]
